# Protein modification > peptide maturation > plastid > PLSP/TPP plastidic signal peptidase

Organism: Chondrus crispus
Source: MapMan bin assignment (Mercator4 X4, Ensembl Plants 39)

Genes assigned to this bin (1):
- CHC_T00001989001 (hypothetical protein)

Identifier: 18.14.3.4
Parent bin: Protein modification > peptide maturation > plastid
